Menaquinone biosynthesis in Devosia insulae DS-56

Class: Quinol/quinone metabolism. Proteins placed by automatic annotation (unreviewed entries).

Sub-pathway: menaquinol from 1,4-dihydroxy-2-naphthoate
Step 2 of 2: demethylmenaquinone methyltransferase (EC 2.1.1.163); 2-methoxy-6-polyprenyl-1,4-benzoquinol methylase (EC 2.1.1.201). Genes: ubiE (VW23_026910, A0A1E5XKQ2)
  a 2-demethylmenaquinol + S-adenosyl-L-methionine = a menaquinol + S-adenosyl-L-homocysteine + H(+) [RHEA:42640]
  a 2-methoxy-6-(all-trans-polyprenyl)benzene-1,4-diol + S-adenosyl-L-methionine = a 5-methoxy-2-methyl-3-(all-trans-polyprenyl)benzene-1,4-diol + S-adenosyl-L-homocysteine + H(+) [RHEA:28286]
